Threonine and Lysine Metabolism in Leptospira kirschneri serovar Cynopteri str 3522 CT
Subsystem of EMBL GEMs Leptospira kirschneri serovar Cynopteri str 3522 CT, a genome-scale metabolic model of Leptospira kirschneri serovar Cynopteri str 3522 CT. It holds 9 reactions and 9 genes.
The model file names no subsystems; reactions are grouped by the subsystem or pathway that their identifiers have in BiGG, VMH, KEGG or MetaCyc, so a group may be only a fragment of its pathway.

reaction | equation | compartment | EC | gene rule | PMID
ASPK: Aspartate kinase | L-Aspartate + ATP ⇌ 4-Phospho-L-aspartate + ADP | cytosol | 2.7.2.4 | WP_004751000.1 | -
ATHRDHr: L-allo-threonine dehydrogenase | L-Allo-threonine + Nicotinamide adenine dinucleotide phosphate ⇌ L-2-Amino-3-oxobutanoate + H+ + Nicotinamide adenine dinucleotide phosphate - reduced | cytosol | 1.1.1.381 | WP_004755612.1 or WP_004757391.1 | -
DAPE: Diaminopimelate epimerase | LL-2,6-Diaminoheptanedioate ⇌ Meso-2,6-Diaminoheptanedioate | cytosol | 5.1.1.7 | WP_004755136.1 | -
DAPDC: Diaminopimelate decarboxylase | Meso-2,6-Diaminoheptanedioate + H+ → CO2 + L-Lysine | cytosol | 4.1.1.20 | WP_004763064.1 | -
HSDy: Homoserine dehydrogenase (NADPH) | L-Homoserine + Nicotinamide adenine dinucleotide phosphate ⇌ L-Aspartate 4-semialdehyde + H+ + Nicotinamide adenine dinucleotide phosphate - reduced | cytosol | 1.1.1.3 | WP_004753359.1 | -
DHDPS: Dihydrodipicolinate synthase | L-Aspartate 4-semialdehyde + Pyruvate → 2,3-Dihydrodipicolinate + H+ + 2 H2O | cytosol | - | WP_004753995.1 | -
DHDPRy: Dihydrodipicolinate reductase (NADPH) | 2,3-Dihydrodipicolinate + H+ + Nicotinamide adenine dinucleotide phosphate - reduced → Nicotinamide adenine dinucleotide phosphate + 2,3,4,5-Tetrahydrodipicolinate | cytosol | 1.3.1.26 | WP_004754978.1 | -
HSK: Homoserine kinase | ATP + L-Homoserine → ADP + H+ + O-Phospho-L-homoserine | cytosol | 2.7.1.39 | WP_004752120.1 | -
THRS: Threonine synthase | H2O + O-Phospho-L-homoserine → Phosphate + L-Threonine | cytosol | 4.2.3.1 | - | -